Organism: Brucella rhizosphaerae. Proteins placed by automatic annotation (unreviewed entries).

Sub-pathway: phenylpyruvate from prephenate
Step 1 of 1: prephenate dehydratase (EC 4.2.1.51). Genes: CEV32_2061 (A0A256F5C5)
  prephenate + H(+) = 3-phenylpyruvate + CO2 + H2O [RHEA:21648]

Pathway: L-phenylalanine biosynthesis (amino-acid biosynthesis) in Brucella rhizosphaerae.
